Organism: Anaerococcus tetradius. Proteins placed by automatic annotation (unreviewed entries).

Sub-pathway: D-glyceraldehyde 3-phosphate and glycerone phosphate from D-glucose
Step 2 of 4: glucose-6-phosphate isomerase (EC 5.3.1.9). Genes: pgi (HMPREF3200_00177, A0A133KHR8)
  alpha-D-glucose 6-phosphate = beta-D-fructose 6-phosphate [RHEA:11816]
Step 3 of 4: diphosphate--fructose-6-phosphate 1-phosphotransferase (EC 2.7.1.90). Genes: pfp (HMPREF3200_00348, A0A133KHN1)
  beta-D-fructose 6-phosphate + diphosphate = beta-D-fructose 1,6-bisphosphate + phosphate + H(+) [RHEA:13613]
Step 3 of 4: 6-phosphofructokinase (EC 2.7.1.11). Genes: pfkA (HMPREF3200_01046, A0A133KEQ2)
  beta-D-fructose 6-phosphate + ATP = beta-D-fructose 1,6-bisphosphate + ADP + H(+) [RHEA:16109]

Sub-pathway: D-glyceraldehyde 3-phosphate from glycerone phosphate
Step 1 of 1: triose-phosphate isomerase (EC 5.3.1.1). Genes: tpiA (HMPREF3200_00420, A0A133KH45)
  D-glyceraldehyde 3-phosphate = dihydroxyacetone phosphate [RHEA:18585]

Sub-pathway: pyruvate from D-glyceraldehyde 3-phosphate
Step 2 of 5: phosphoglycerate kinase (EC 2.7.2.3). Genes: pgk (HMPREF3200_00421, A0A133KHK3)
  (2R)-3-phosphoglycerate + ATP = (2R)-3-phospho-glyceroyl phosphate + ADP [RHEA:14801]
Step 3 of 5: phosphoglycerate mutase (2,3-diphosphoglycerate-dependent) (EC 5.4.2.11); phosphoglycerate mutase (2,3-diphosphoglycerate-independent) (EC 5.4.2.12). Genes: gpmA (HMPREF3200_00467, A0A133KH52)
  (2R)-2-phosphoglycerate = (2R)-3-phosphoglycerate [RHEA:15901]
Step 4 of 5: phosphopyruvate hydratase (EC 4.2.1.11). Genes: eno (HMPREF3200_00419, A0A133KHD1)
  (2R)-2-phosphoglycerate = phosphoenolpyruvate + H2O [RHEA:10164]
Step 5 of 5: pyruvate kinase (EC 2.7.1.40). Genes: HMPREF3200_01047 (A0A133KEJ3)
  pyruvate + ATP = phosphoenolpyruvate + ADP + H(+) [RHEA:18157]

Pathway: glycolysis (carbohydrate degradation) in Anaerococcus tetradius.
